A KEGG organism pathway
Organism: Aegicerorhabdus qinzhovensis (Prokaryotes > Bacteria > other Gammaproteobacteria > Aegicerorhabdus)
Genes are placed on KEGG's reference pathway by orthology. The organism may not use every step.
Only part of this genome's gene assignments is listed here.

[Reactions]
* Cyclohexane-1-carboxylate => trans-4-Hydroxycyclohexanecarboxylate. Cyclohexane-1-carboxylate + 2 Reduced ferredoxin + Oxygen + 2 H+ <=> trans-4-Hydroxycyclohexanecarboxylate + 2 Oxidized ferredoxin + H2O (R13327, EC 1.14.15.40). Catalysed by ferredoxin, 2Fe-2S: fdx (WDB71_11870).
* 3-Oxoadipyl-CoA => Succinyl-CoA + Acetyl-CoA. Succinyl-CoA + Acetyl-CoA <=> CoA + 3-Oxoadipyl-CoA (R00829, EC 2.3.1.16). Catalysed by acetyl-CoA acyltransferase: fadA (WDB71_00050).
* 3-Oxopimeloyl-CoA => Glutaryl-CoA. 3-Oxopimeloyl-CoA + CoA <=> Glutaryl-CoA + Acetyl-CoA (R05586, EC 2.3.1.16). Catalysed by acetyl-CoA acyltransferase: fadA.
* Acetoacetyl-CoA => Acetyl-CoA. 2 Acetyl-CoA <=> CoA + Acetoacetyl-CoA (R00238, EC 2.3.1.16). Catalysed by acetyl-CoA acyltransferase: fadA.

This pathway is Benzoate degradation - Aegicerorhabdus qinzhovensis.
KEGG pathway aqn00362
Class: Metabolism > Xenobiotics biodegradation and metabolism
